NAD biosynthesis in Buchnera aphidicola APS Acyrthosiphon pisum

Genome GCF_000009605.1 (Gammaproteobacteria); 3 of 9 orthologous groups present.

- PncB, Nicotinate phosphoribosyltransferase (COG1488; EC 6.3.4.21): BU_RS01900 (WP_009874317.1, 399 aa)
  5-phospho-alpha-D-ribose 1-diphosphate + nicotinate + ATP + H2O = nicotinate beta-D-ribonucleotide + ADP + phosphate + diphosphate
- NadD, Nicotinate mononucleotide adenylyltransferase (COG1057; EC 2.7.7.18): BU_RS02330 (WP_009874400.1, 214 aa)
  nicotinate beta-D-ribonucleotide + ATP + H(+) = deamido-NAD(+) + diphosphate
- NadE, NAD+ synthase (COG0171; EC 6.3.1.5): BU_RS00940 (WP_009874131.1, 268 aa)
  deamido-NAD(+) + NH4(+) + ATP = AMP + diphosphate + NAD(+) + H(+)
Not found in this genome: NadB (COG0029), NadA (COG0379), NadC (COG0157), NadR (COG1056), PncC (COG1546), NadR3 (COG3172)
